Lipid IV(A) biosynthesis in Acinetobacter wuhouensis

Class: Glycolipid biosynthesis. Proteins placed by automatic annotation (unreviewed entries).

Sub-pathway: lipid IV(A) from (3R)-3-hydroxytetradecanoyl-[acyl-carrier-protein] and UDP-N-acetyl-alpha-D-glucosamine
Step 1 of 6: acyl-[acyl-carrier-protein]--UDP-N-acetylglucosamine O-acyltransferase (EC 2.3.1.129). Genes: lpxA (EXU28_02830, A0A385C5S6)
  a (3R)-hydroxyacyl-[ACP] + UDP-N-acetyl-alpha-D-glucosamine = a UDP-3-O-[(3R)-3-hydroxyacyl]-N-acetyl-alpha-D-glucosamine + holo-[ACP] [RHEA:67812]
Step 2 of 6: UDP-3-O-acyl-N-acetylglucosamine deacetylase (EC 3.5.1.108). Genes: lpxC (EXU28_03465, A0A385BZI4)
  a UDP-3-O-[(3R)-3-hydroxyacyl]-N-acetyl-alpha-D-glucosamine + H2O = a UDP-3-O-[(3R)-3-hydroxyacyl]-alpha-D-glucosamine + acetate [RHEA:67816]
Step 4 of 6: UDP-2,3-diacylglucosamine diphosphatase (EC 3.6.1.54). Genes: lpxH (EXU28_04375, A0A4Q7AID6)
  UDP-2-N,3-O-bis[(3R)-3-hydroxytetradecanoyl]-alpha-D-glucosamine + H2O = 2-N,3-O-bis[(3R)-3-hydroxytetradecanoyl]-alpha-D-glucosaminyl 1-phosphate + UMP + 2 H(+) [RHEA:25213]
Step 6 of 6: tetraacyldisaccharide 4'-kinase (EC 2.7.1.130). Genes: lpxK (EXU28_15395, A0A4Q7AD55)
  a lipid A disaccharide + ATP = a lipid IVA + ADP + H(+) [RHEA:67840]
